Solute transport > carrier-mediated transport > CPA superfamily > CPA-2 family > proton:potassium cation antiporter (KEA)
Brachypodium distachyon, MapMan bin assignment (PLAZA 5.0)

Identifier: 24.2.8.2.2
Parent bin: Solute transport > carrier-mediated transport > CPA superfamily > CPA-2 family

Genes assigned to this bin (4):
LOC100824553, LOC100833971, LOC100840052, LOC100842112
